Organism: Kluyvera intermedia NCTC12125, genome GCF_900635475.1 (Gammaproteobacteria); 7 of 9 orthologous groups of one pathway present.

- UbiC, Chorismate lyase (COG3161; EC 4.1.3.40): EL028_RS15490 (WP_062778007.1, 165 aa)
  chorismate = 4-hydroxybenzoate + pyruvate
- UbiA, 4-hydroxybenzoate polyprenyltransferase (COG0382; EC 2.5.1.39): EL028_RS15485 (WP_062778009.1, 290 aa)
  an all-trans-polyprenyl diphosphate + 4-hydroxybenzoate = a 4-hydroxy-3-(all-trans-polyprenyl)benzoate + diphosphate
- UbiD, 3-polyprenyl-4-hydroxybenzoate decarboxylase catalytic subunit (COG0043; EC 4.1.1.98): EL028_RS15965 (WP_062777453.1, 492 aa), EL028_RS22365 (WP_062775432.1, 475 aa)
  a 4-hydroxy-3-(all-trans-polyprenyl)benzoate + H(+) = a 2-(all-trans-polyprenyl)phenol + CO2
- UbiX, 3-polyprenyl-4-hydroxybenzoate decarboxylase partner subunit (COG0163; EC 2.5.1.129): EL028_RS01615 (WP_062772671.1, 189 aa), EL028_RS22360 (WP_062775557.1, 196 aa)
  dimethylallyl phosphate + FMNH2 = prenylated FMNH2 + phosphate
- UbiH, 2-polyprenyl-6-methoxyphenol hydroxylase (COG0654; EC 1.14.13.240): EL028_RS10305 (WP_062775271.1, 391 aa), EL028_RS13885 (WP_062778629.1, 394 aa), EL028_RS21370 (WP_062773013.1, 392 aa), EL028_RS21375 (WP_062773016.1, 400 aa)
  a 2-(all-trans-polyprenyl)phenol + NADPH + O2 + H(+) = a 3-(all-trans-polyprenyl)benzene-1,2-diol + NADP(+) + H2O
- AarF, Probable protein kinase of UbiI (COG0661): EL028_RS15995 (WP_062777442.1, 546 aa)
- UbiG, 2-polyprenyl-6-hydroxyphenol methylase (COG2227; EC 2.1.1.222): EL028_RS01940 (WP_062772490.1, 242 aa)
  a 3-(all-trans-polyprenyl)benzene-1,2-diol + S-adenosyl-L-methionine = a 2-methoxy-6-(all-trans-polyprenyl)phenol + S-adenosyl-L-homocysteine + H(+)
Not found in this genome: COQ7 (COG2941), COQ4 (COG5031)

Pathway or system: Ubiquinone biosynthesis.
